A KEGG organism pathway
Organism: Agrobacterium tumefaciens H13-3 (Prokaryotes > Bacteria > Alphaproteobacteria > Agrobacterium)
Projected from a reference pathway through KEGG orthologs, so not all of it need apply to this organism.

## Reaction sequence 1
(1) Acetyl-CoA + Oxaloacetate <=> Citrate. Citrate + CoA <=> Acetyl-CoA + H2O + Oxaloacetate (R00351, EC 2.3.3.1). Catalysed by citrate synthase: gltA (AGROH133_05897).
(2) Citrate <=> Isocitrate. Citrate <=> cis-Aconitate + H2O (R01325, EC 4.2.1.3). Catalysed by aconitate hydratase 2 / 2-methylisocitrate dehydratase: AGROH133_13318; aconitate hydratase A / 2-methylisocitrate dehydratase: acnA (AGROH133_08975). Then: Isocitrate <=> cis-Aconitate + H2O (R01900, EC 4.2.1.3). Catalysed by aconitate hydratase 2 / 2-methylisocitrate dehydratase: AGROH133_13318; aconitate hydratase A / 2-methylisocitrate dehydratase: acnA. Alternatively: Citrate <=> Isocitrate (R01324, EC 4.2.1.3). Catalysed by aconitate hydratase 2 / 2-methylisocitrate dehydratase: AGROH133_13318; aconitate hydratase A / 2-methylisocitrate dehydratase: acnA.
(3) Isocitrate => 2-Oxoglutarate. Isocitrate + NADP+ <=> Oxalosuccinate + NADPH + H+ (R01899, EC 1.1.1.42). Catalysed by isocitrate dehydrogenase: icdA (AGROH133_07012). Then: Oxalosuccinate <=> 2-Oxoglutarate + CO2 (R00268, EC 1.1.1.42). Catalysed by isocitrate dehydrogenase: icdA. Alternatively: Isocitrate + NADP+ <=> 2-Oxoglutarate + CO2 + NADPH + H+ (R00267, EC 1.1.1.42). Catalysed by isocitrate dehydrogenase: icdA.
(4) 2-Oxoglutarate + Enzyme N6-(lipoyl)lysine => [Dihydrolipoyllysine-residue succinyltransferase] S-succinyldihydrolipoyllysine. 2-Oxoglutarate + Thiamin diphosphate <=> 3-Carboxy-1-hydroxypropyl-ThPP + CO2 (R00621, EC 1.2.4.2). Catalysed by 2-oxoglutarate dehydrogenase E1 component: sucA (AGROH133_08852). Then: 3-Carboxy-1-hydroxypropyl-ThPP + Enzyme N6-(lipoyl)lysine <=> [Dihydrolipoyllysine-residue succinyltransferase] S-succinyldihydrolipoyllysine + Thiamin diphosphate (R03316, EC 1.2.4.2). Catalysed by 2-oxoglutarate dehydrogenase E1 component: sucA. Alternatively: 2-Oxoglutarate + Enzyme N6-(lipoyl)lysine <=> [Dihydrolipoyllysine-residue succinyltransferase] S-succinyldihydrolipoyllysine + CO2 (R01700, EC 1.2.4.2). Catalysed by 2-oxoglutarate dehydrogenase E1 component: sucA.
(5) [Dihydrolipoyllysine-residue succinyltransferase] S-succinyldihydrolipoyllysine <=> Succinyl-CoA + Enzyme N6-(dihydrolipoyl)lysine. Succinyl-CoA + Enzyme N6-(dihydrolipoyl)lysine <=> CoA + [Dihydrolipoyllysine-residue succinyltransferase] S-succinyldihydrolipoyllysine (R02570, EC 2.3.1.61). Catalysed by 2-oxoglutarate dehydrogenase E2 component (dihydrolipoamide succinyltransferase): sucB (AGROH133_08851).
(6) Enzyme N6-(dihydrolipoyl)lysine <=> Enzyme N6-(lipoyl)lysine. Enzyme N6-(dihydrolipoyl)lysine + NAD+ <=> Enzyme N6-(lipoyl)lysine + NADH + H+ (R07618, EC 1.8.1.4). Catalysed by dihydrolipoyl dehydrogenase: lpdA (AGROH133_05924), lpdA (AGROH133_08839).
(7) Succinyl-CoA <=> Succinate. ATP + Succinate + CoA <=> ADP + Orthophosphate + Succinyl-CoA (R00405, EC 6.2.1.5). Catalysed by succinyl-CoA synthetase alpha subunit: sucD (AGROH133_08853); succinyl-CoA synthetase beta subunit: sucC (AGROH133_08854). Alternatively: Succinyl-CoA + Acetate <=> Acetyl-CoA + Succinate (R10343, EC 2.8.3.18). Catalysed by succinyl-CoA:acetate CoA-transferase: AGROH133_03637.
(8) Succinate <=> Fumarate. Quinone + Succinate <=> Hydroquinone + Fumarate (R02164, EC 1.3.5.1). Catalysed by succinate dehydrogenase flavoprotein subunit: sdhA (AGROH133_08859); succinate dehydrogenase iron-sulfur subunit: sdhB (AGROH133_08858); succinate dehydrogenase cytochrome b subunit: sdhC (AGROH133_08864); succinate dehydrogenase membrane anchor subunit: sdhD (AGROH133_08860).
(9) Fumarate <=> (S)-Malate. (S)-Malate <=> Fumarate + H2O (R01082, EC 4.2.1.2). Catalysed by fumarate hydratase, class II: fumC (AGROH133_06437).
(10) (S)-Malate => Oxaloacetate. (S)-Malate + NAD+ <=> Oxaloacetate + NADH + H+ (R00342, EC 1.1.1.37). Catalysed by malate dehydrogenase: mdh (AGROH133_08855). Alternatively: (S)-Malate + Quinone <=> Oxaloacetate + Hydroquinone (R00361, EC 1.1.5.4). Catalysed by malate dehydrogenase (quinone): mqo (AGROH133_04503).

## Reaction sequence 2
(1) Pyruvate + Thiamin diphosphate => 2-(alpha-Hydroxyethyl)thiamine diphosphate. Pyruvate + Thiamin diphosphate <=> 2-(alpha-Hydroxyethyl)thiamine diphosphate + CO2 (R00014, EC 1.2.4.1). Catalysed by pyruvate dehydrogenase E1 component subunit alpha: pdhA (AGROH133_05920); pyruvate dehydrogenase E1 component subunit beta: pdhB (AGROH133_05921).
(2) 2-(alpha-Hydroxyethyl)thiamine diphosphate + Enzyme N6-(lipoyl)lysine <=> [Dihydrolipoyllysine-residue acetyltransferase] S-acetyldihydrolipoyllysine + Thiamin diphosphate (R03270, EC 1.2.4.1). Catalysed by pyruvate dehydrogenase E1 component subunit alpha: pdhA; pyruvate dehydrogenase E1 component subunit beta: pdhB.
(3) [Dihydrolipoyllysine-residue acetyltransferase] S-acetyldihydrolipoyllysine <=> Acetyl-CoA + Enzyme N6-(dihydrolipoyl)lysine. Acetyl-CoA + Enzyme N6-(dihydrolipoyl)lysine <=> CoA + [Dihydrolipoyllysine-residue acetyltransferase] S-acetyldihydrolipoyllysine (R02569, EC 2.3.1.12). Catalysed by pyruvate dehydrogenase E2 component (dihydrolipoyllysine-residue acetyltransferase): aceF (AGROH133_05922).
* Alternative to steps 1-3: Pyruvate => Acetyl-CoA. Pyruvate + CoA + NAD+ <=> Acetyl-CoA + CO2 + NADH + H+ (R00209, EC 1.2.1.104). Catalysed by pyruvate dehydrogenase E1 component subunit alpha: pdhA; pyruvate dehydrogenase E1 component subunit beta: pdhB; dihydrolipoyl dehydrogenase: lpdA; pyruvate dehydrogenase E2 component (dihydrolipoyllysine-residue acetyltransferase): aceF.
(4) Enzyme N6-(dihydrolipoyl)lysine <=> Enzyme N6-(lipoyl)lysine. Reaction R07618 (lpdA), as in step 6 of reaction sequence 1.

## Further reactions
* Oxaloacetate => Phosphoenolpyruvate. ATP + Oxaloacetate <=> ADP + Phosphoenolpyruvate + CO2 (R00341, EC 4.1.1.49). Catalysed by phosphoenolpyruvate carboxykinase (ATP): pckA (AGROH133_02844).
* Pyruvate => Oxaloacetate. ATP + Pyruvate + HCO3- <=> ADP + Orthophosphate + Oxaloacetate (R00344, EC 6.4.1.1). Catalysed by pyruvate carboxylase: pycA (AGROH133_09106).

Name of this pathway: Citrate cycle (TCA cycle) - Agrobacterium tumefaciens H13-3
KEGG pathway agr00020
Class: Metabolism > Carbohydrate metabolism

The citrate cycle (TCA cycle, Krebs cycle) is an important aerobic pathway for the final steps of the oxidation of carbohydrates and fatty acids. The cycle starts with acetyl-CoA, the activated form of acetate, derived from glycolysis and pyruvate oxidation for carbohydrates and from beta oxidation of fatty acids. The two-carbon acetyl group in acetyl-CoA is transferred to the four-carbon compound of oxaloacetate to form the six-carbon compound of citrate. In a series of reactions two carbons in citrate are oxidized to CO2 and the reaction pathway supplies NADH for use in the oxidative phosphorylation and other metabolic processes. The pathway also supplies important precursor metabolites including 2-oxoglutarate. At the end of the cycle the remaining four-carbon part is transformed back to oxaloacetate. According to the genome sequence data, many organisms seem to lack genes for the full cycle, but contain genes for specific segments.

## Modules complete in this genome
* Citrate cycle, first carbon oxidation, oxaloacetate => 2-oxoglutarate (M00010)
* Citrate cycle, second carbon oxidation, 2-oxoglutarate => oxaloacetate (M00011)
* Citrate cycle (TCA cycle, Krebs cycle) (M00009)
* Pyruvate oxidation, pyruvate => acetyl-CoA (M00307)
